Target: Mical1
Organism: Rattus norvegicus (translated from human by orthology)
Identifier: D3ZBP4
Protein name: [F-actin]-monooxygenase MICAL1

Regulation collected from pathway and interaction resources:
1. Abl1 activates Mical1 [SIGNOR; PMID 28689759]
2. Ptk2 acts on Mical1 [HPRD, PhosphoPoint; PMID 10808124]
3. A0A0G2JSI8 regulates transcription of Mical1 [HTRIdb; PMID 20610535]
4. Binding partners, no direction known: A6HZ30 [HPRD, SPIKE; PMID 15796781]